Organism: Homo sapiens

Predicted complexes listed under this subunit:
1. [this subunit], TEKT4 [hu.MAP]

Subunit: CRY1